Carbohydrate metabolism > nucleotide sugar biosynthesis > nucleotide rhamnose biosynthesis > UDP-L-rhamnose synthase (RHM)
Eragrostis curvula, MapMan bin assignment (PLAZA 5.0)

Identifier: 3.13.6.1
Parent bin: Carbohydrate metabolism > nucleotide sugar biosynthesis > nucleotide rhamnose biosynthesis

Genes assigned to this bin (3):
- EJB05_07131
- EJB05_24966
- EJB05_24968
